AMP biosynthesis via salvage pathway in Aurantibacter aestuarii

Class: Purine metabolism. Proteins placed by automatic annotation (unreviewed entries).

Sub-pathway: AMP from ADP
Step 1 of 1: adenylate kinase (EC 2.7.4.3). Genes: adk (C7H52_00800, A0A2T1NFZ7)
  AMP + ATP = 2 ADP [RHEA:12973]

Sub-pathway: AMP from adenine
Step 1 of 1: adenine phosphoribosyltransferase (EC 2.4.2.7). Genes: apt (C7H52_10615, A0A2T1NA69)
  AMP + diphosphate = 5-phospho-alpha-D-ribose 1-diphosphate + adenine [RHEA:16609]
